Protoheme biosynthesis in Yimella lutea

Class: Porphyrin-containing compound metabolism. Proteins placed by automatic annotation (unreviewed entries).

Member: coproporphyrinogen III oxidase (coproporphyrin-forming) (EC 1.3.3.15). Genes: FB459_1770 (A0A542EG44)
  coproporphyrinogen III + 3 O2 = coproporphyrin III + 3 H2O2 [RHEA:43436]
Member: coproporphyrin ferrochelatase (EC 4.99.1.9). Genes: cpfC (FB459_1739, A0A542EG18)
  Fe-coproporphyrin III + 2 H(+) = coproporphyrin III + Fe(2+) [RHEA:49572]
